Pathway: Sulfur metabolism - Alpha proteobacterium HIMB5
KEGG pathway apm00920
Organism: Alpha proteobacterium HIMB5 (Prokaryotes > Bacteria > Alphaproteobacteria > unclassified Pelagibacteraceae)
Genes are placed on KEGG's reference pathway by orthology. The organism may not use every step.
Class: Metabolism > Energy metabolism

Sulfur is an essential element for life and the metabolism of organic sulfur compounds plays an important role in the global sulfur cycle. Sulfur occurs in various oxidation states ranging from +6 in sulfate to -2 in sulfide (H2S). Sulfate reduction can occur in both an energy consuming assimilatory pathway and an energy producing dissimilatory pathway. The assimilatory pathway, which is found in a wide range of organisms, produces reduced sulfur compounds for the biosynthesis of S-containing amino acids and does not lead to direct excretion of sulfide. In the dissimilatory pathway, which is restricted to obligatory anaerobic bacterial and archaeal lineages, sulfate (or sulfur) is the terminal electron acceptor of the respiratory chain producing large quantities of inorganic sulfide. Both pathways start from the activation of sulfate by reaction with ATP to form adenylyl sulfate (APS). In the assimilatory pathway APS is converted to 3'-phosphoadenylyl sulfate (PAPS) and then reduced to sulfite, and sulfite is further reduced to sulfide by the assimilatory sulfite reductase. In the dissimilatory pathway APS is directly reduced to sulfite, and sulfite is further reduced to sulfide by the dissimilatory sulfite reductase. The capacity for oxidation of sulfur is quite widespread among bacteria and archaea, comprising phototrophs and chemolithoautotrophs. The SOX (sulfur-oxidation) system is a well-known sulfur oxidation pathway and is found in both photosynthetic and non-photosynthetic sulfur-oxidizing bacteria. Green sulfur bacteria and purple sulfur bacteria carry out anoxygenic photosynthesis with reduced sulfur compounds such as sulfide and elemental sulfur, as well as thiosulfate (in some species with the SOX system), as the electron donor for photoautotrophic growth. In some chemolithoautotrophic sulfur oxidizers (such as Thiobacillus denitrificans), it has been suggested that dissimilatory sulfur reduction enzymes operate in the reverse direction, forming a sulfur oxidation pathway from sulfite to APS and then to sulfate.

[Cysteine biosynthesis, serine => cysteine (module M00021, complete in this genome)]
1) L-Serine => O-Acetyl-L-serine. L-Serine + Acetyl-CoA <=> O-Acetyl-L-serine + CoA (R00586, EC 2.3.1.30). Catalysed by serine O-acetyltransferase: HIMB5_00003820.
2) O-Acetyl-L-serine + Hydrogen sulfide => L-Cysteine. O-Acetyl-L-serine + Hydrogen sulfide <=> L-Cysteine + Acetate (R00897, EC 2.5.1.47). Catalysed by cysteine synthase: HIMB5_00003810.

[Dimethylsulfoniopropionate (DMSP) degradation, demethylation pathway, DMSP => methanethiol (module M00990, partly present)]
1) S,S-Dimethyl-beta-propiothetin => 3-(Methylthio)propanoate. S,S-Dimethyl-beta-propiothetin + Tetrahydrofolate <=> 3-(Methylthio)propanoate + 5-Methyltetrahydrofolate (R10333, EC 2.1.1.269). Catalysed by dimethylsulfoniopropionate demethylase: HIMB5_00000090.
2) 3-(Methylthio)propanoate => 3-(Methylthio)propanoyl-CoA. ATP + 3-(Methylthio)propanoate + CoA <=> AMP + Diphosphate + 3-(Methylthio)propanoyl-CoA (R10820, EC 6.2.1.44). Catalysed by 3-(methylthio)propionyl---CoA ligase: HIMB5_00000070.
3) 3-(Methylthio)propanoyl-CoA => 3-(Methylthio)acryloyl-CoA. 3-(Methylthio)propanoyl-CoA + Acceptor <=> 3-(Methylthio)acryloyl-CoA + Reduced acceptor (R11130, EC 1.3.99.41). Catalysed by 3-(methylsulfanyl)propanoyl-CoA dehydrogenase: HIMB5_00000060.
4) 3-(Methylthio)acryloyl-CoA => Methanethiol + Acetaldehyde. Reaction R10936. No gene is listed for this step.

[Further reactions]
  Adenylyl sulfate => 3'-Phosphoadenylyl sulfate. ATP + Adenylyl sulfate <=> ADP + 3'-Phosphoadenylyl sulfate (R00509, EC 2.7.1.25). Catalysed by adenylylsulfate kinase: HIMB5_00009070.
  Adenylyl sulfate <=> Sulfite. AMP + Sulfite + FAD <=> Adenylyl sulfate + FADH2 (R08553, EC 1.8.99.2). Catalysed by adenylylsulfate reductase, subunit A: HIMB5_00004980; adenylylsulfate reductase, subunit B: HIMB5_00004970.
  S,S-Dimethyl-beta-propiothetin <=> Dimethyl sulfide + Acrylic acid (R02574, EC 4.4.1.3). Catalysed by dimethylpropiothetin dethiomethylase: HIMB5_00000220.
  3'-Phosphoadenylyl sulfate => Adenylyl sulfate. 3'-Phosphoadenylyl sulfate + H2O <=> Adenylyl sulfate + Orthophosphate (R00508, EC 3.1.3.7). Catalysed by 3'(2'), 5'-bisphosphate nucleotidase: HIMB5_00004850.
  Thiosulfate => Sulfite. Thiosulfate + Cyanide ion <=> Sulfite + Thiocyanate (R01931, EC 2.8.1.1). Catalysed by thiosulfate/3-mercaptopyruvate sulfurtransferase: HIMB5_00000680.
  L-Homoserine => O-Succinyl-L-homoserine. Succinyl-CoA + L-Homoserine <=> CoA + O-Succinyl-L-homoserine (R01777, EC 2.3.1.46). Catalysed by homoserine O-acetyltransferase/O-succinyltransferase: HIMB5_00000400.

[Other genes on the map]
  HIMB5_00003900: Binding-protein-dependent transport system inner membrane component [K15552]
  HIMB5_00003910: ABC transporter [K10831; EC 7.6.2.7]
  HIMB5_00003920: NMT1\/THI5 family protein [K15551]

[Compounds on the reference map, across all species]
Acetate; Succinate; 3'-Phosphoadenylyl sulfate; Adenosine 3',5'-bisphosphate; Sulfate; L-Serine; L-Methionine; Acetaldehyde; Sulfur; Sulfite; L-Cysteine; L-Homocysteine; Adenylyl sulfate; Taurine; L-Homoserine; Hydrogen sulfide; Thiosulfate; Methanethiol; Acrylic acid; Dimethyl sulfide; Propenoyl-CoA; O-Acetyl-L-serine; 3-Hydroxypropanoate; O-Succinyl-L-homoserine; 4-Methylthio-2-oxobutanoic acid; Trithionate; Tetrathionate; S-Methyl-L-methionine; 2-(Methylthio)ethanesulfonate; S,S-Dimethyl-beta-propiothetin; 3-(Methylthio)propanoate; Dimethyl sulfone; Dimethyl sulfoxide; Methanesulfonic acid; Alkanesulfonate; S-Sulfanylglutathione; Polysulfide; 3-(Methylthio)propanoyl-CoA; 3-(Methylthio)acryloyl-CoA; (2R)-2-Hydroxy-4-(methylsulfanyl)butanoate; (2R)-4-(Dimethylsulfaniumyl)-2-hydroxybutanoate; Protein-trisulfide; 3-Aminopropyl(dimethyl)sulfanium; 3-Dimethylsulfoniopropionaldehyde

[Modules complete in this genome]
  Cysteine biosynthesis, serine => cysteine (M00021)

[Related pathways]
  Glycine, serine and threonine metabolism; Cysteine and methionine metabolism; Propanoate metabolism; Methane metabolism; Other carbon fixation pathways
